L-valine biosynthesis in Pseudomonas fluvialis

Class: Amino-acid biosynthesis. Proteins placed by automatic annotation (unreviewed entries).

Sub-pathway: L-valine from pyruvate
Step 1 of 4: acetolactate synthase (EC 2.2.1.6). Genes: HNP49_003631 (A0A7X0EVM8), HNP49_003632 (A0A7X0EW35)
  2 pyruvate + H(+) = (2S)-2-acetolactate + CO2 [RHEA:25249]
Step 2 of 4: ketol-acid reductoisomerase (NADP(+)) (EC 1.1.1.86); ketol-acid reductoisomerase [NAD(P)(+)] (EC 1.1.1.383). Genes: ilvC (HNP49_003633, A0A7X0EWA4)
  (2R)-2,3-dihydroxy-3-methylbutanoate + NADP(+) = (2S)-2-acetolactate + NADPH + H(+) [RHEA:22068]
  (2R,3R)-2,3-dihydroxy-3-methylpentanoate + NADP(+) = (S)-2-ethyl-2-hydroxy-3-oxobutanoate + NADPH + H(+) [RHEA:13493]
Step 3 of 4: dihydroxy-acid dehydratase (EC 4.2.1.9). Genes: ilvD (HNP49_000574, A0A7X0BSF0)
  (2R)-2,3-dihydroxy-3-methylbutanoate = 3-methyl-2-oxobutanoate + H2O [RHEA:24809]
  (2R,3R)-2,3-dihydroxy-3-methylpentanoate = (S)-3-methyl-2-oxopentanoate + H2O [RHEA:27694]
Step 4 of 4: branched-chain-amino-acid transaminase (EC 2.6.1.42). Genes: ilvE (HNP49_000352, A0A7X0EQF4)
  L-valine + 2-oxoglutarate = 3-methyl-2-oxobutanoate + L-glutamate [RHEA:24813]
  L-leucine + 2-oxoglutarate = 4-methyl-2-oxopentanoate + L-glutamate [RHEA:18321]
  L-isoleucine + 2-oxoglutarate = (S)-3-methyl-2-oxopentanoate + L-glutamate [RHEA:24801]
